Organism: Xanthomonas pisi. Proteins placed by automatic annotation (unreviewed entries).

Sub-pathway: glutaryl-CoA from L-lysine
Step 6 of 6: dihydrolipoyllysine-residue succinyltransferase (EC 2.3.1.61). Genes: sucB (XpiCFBP4643_03930, A0A2S7D810)
  N(6)-[(R)-dihydrolipoyl]-L-lysyl-[protein] + succinyl-CoA = N(6)-[(R)-S(8)-succinyldihydrolipoyl]-L-lysyl-[protein] + CoA [RHEA:15213]

Pathway: L-lysine degradation via saccharopine pathway (amino-acid degradation) in Xanthomonas pisi.
